Organism: Muntiacus muntjak. Proteins placed by automatic annotation (unreviewed entries).

Sub-pathway: N-acetylputrescine from putrescine
Step 1 of 1: diamine N-acetyltransferase (EC 2.3.1.57). Genes: FD754_022154 (A0A5N3V8K0)
  an alkane-alpha,omega-diamine + acetyl-CoA = an N-acetylalkane-alpha,omega-diamine + CoA + H(+) [RHEA:11116]
  spermidine + acetyl-CoA = N(1)-acetylspermidine + CoA + H(+) [RHEA:28150]
  spermine + acetyl-CoA = N(1)-acetylspermine + CoA + H(+) [RHEA:33099]

Pathway: putrescine degradation (amine and polyamine degradation) in Muntiacus muntjak.
